Tryptophan metabolism - Lineus longissimus (bootlace worm)
KEGG pathway llon00380
Organism: Lineus longissimus (bootlace worm) (Eukaryotes > Animals > other Protostomes > Ribbon worms)
Genes are placed on KEGG's reference pathway by orthology. The organism may not use every step.
Class: Metabolism > Amino acid metabolism

Tryptophan metabolism, tryptophan => kynurenine => 2-aminomuconate (module M00038, complete in this genome):
1) L-Tryptophan => L-Formylkynurenine. L-Tryptophan + Oxygen <=> L-Formylkynurenine (R00678, EC 1.13.11.11, 1.13.11.52). Catalysed by tryptophan 2,3-dioxygenase: 135493329; indoleamine 2,3-dioxygenase: 135487910.
2) L-Formylkynurenine => L-Kynurenine. L-Formylkynurenine + H2O <=> Formate + L-Kynurenine (R01959, EC 3.5.1.9). Catalysed by arylformamidase: 135501347.
3) L-Kynurenine => 3-Hydroxy-L-kynurenine. L-Kynurenine + Oxygen + NADPH + H+ <=> 3-Hydroxy-L-kynurenine + NADP+ + H2O (R01960, EC 1.14.13.9). Catalysed by kynurenine 3-monooxygenase: 135484088.
4) 3-Hydroxy-L-kynurenine => 3-Hydroxyanthranilate. 3-Hydroxy-L-kynurenine + H2O <=> 3-Hydroxyanthranilate + L-Alanine (R02668, EC 3.7.1.3). Catalysed by kynureninase: 135503145.
5) 3-Hydroxyanthranilate => 2-Amino-3-carboxymuconate semialdehyde. 3-Hydroxyanthranilate + Oxygen <=> 2-Amino-3-carboxymuconate semialdehyde (R02665, EC 1.13.11.6). Catalysed by 3-hydroxyanthranilate 3,4-dioxygenase: 135485046.
6) 2-Amino-3-carboxymuconate semialdehyde => 2-Aminomuconate semialdehyde. 2-Amino-3-carboxymuconate semialdehyde <=> 2-Aminomuconate semialdehyde + CO2 (R04323, EC 4.1.1.45). Catalysed by aminocarboxymuconate-semialdehyde decarboxylase: 135500336.
7) 2-Aminomuconate semialdehyde => 2-Aminomuconate. 2-Aminomuconate semialdehyde + NAD+ + H2O <=> 2-Aminomuconate + H+ + NADH (R03889, EC 1.2.1.32). Catalysed by aminomuconate-semialdehyde dehydrogenase: 135502843.

Melatonin biosynthesis, animals, tryptophan => serotonin => melatonin (module M00037, partly present):
1) L-Tryptophan => 5-Hydroxy-L-tryptophan. Tetrahydrobiopterin + L-Tryptophan + Oxygen <=> 5-Hydroxy-L-tryptophan + Dihydrobiopterin + H2O (R01814, EC 1.14.16.4). Catalysed by tryptophan 5-monooxygenase: 135487474.
2) 5-Hydroxy-L-tryptophan => Serotonin. 5-Hydroxy-L-tryptophan <=> Serotonin + CO2 (R02701, EC 4.1.1.28). Catalysed by aromatic-L-amino-acid/L-tryptophan decarboxylase: 135501098.
3) Serotonin => N-Acetylserotonin. Reaction R02911. No gene is listed for this step.
4) N-Acetylserotonin => Melatonin. Reaction R03130. No gene is listed for this step.

Further reactions:
- L-Tryptophan => Tryptamine. L-Tryptophan <=> Tryptamine + CO2 (R00685, EC 4.1.1.105, 4.1.1.28). Catalysed by aromatic-L-amino-acid/L-tryptophan decarboxylase: 135501098.
- 3-Hydroxyanthranilate => Cinnavalininate. 2 3-Hydroxyanthranilate + 4 Oxygen <=> Cinnavalininate + 2 Superoxide + 2 Hydrogen peroxide + 2 H+ (R02670, EC 1.11.1.6). Catalysed by catalase: 135487430, 135488264.
- Indole-3-acetaldehyde => Indole-3-acetate. Indole-3-acetaldehyde + NAD+ + H2O <=> Indole-3-acetate + NADH + H+ (R02678, EC 1.2.1.3). Catalysed by aldehyde dehydrogenase (NAD+): 135482569, 135482854, 135487651, 135495338; aldehyde dehydrogenase family 9 member A1: 135500272; aldehyde dehydrogenase family 7 member A1: 135482481.
- L-Tryptophan => Indolepyruvate. L-Tryptophan + H2O + Oxygen <=> Indolepyruvate + Ammonia + Hydrogen peroxide (R00677, EC 1.4.3.2). Catalysed by L-amino-acid oxidase: 135484249.
- L-Formylkynurenine => Formylanthranilate. L-Formylkynurenine + H2O <=> Formylanthranilate + L-Alanine (R03936, EC 3.7.1.3). Catalysed by kynureninase: 135503145.
- Formylanthranilate => Anthranilate. Formylanthranilate + H2O <=> Formate + Anthranilate (R00988, EC 3.5.1.9). Catalysed by arylformamidase: 135501347.
- L-Kynurenine => Anthranilate. L-Kynurenine + H2O <=> Anthranilate + L-Alanine (R00987, EC 3.7.1.3). Catalysed by kynureninase: 135503145.
- L-Kynurenine => 4-(2-Aminophenyl)-2,4-dioxobutanoate. L-Kynurenine + 2-Oxoglutarate <=> 4-(2-Aminophenyl)-2,4-dioxobutanoate + L-Glutamate (R01956, EC 2.6.1.7). Catalysed by kynurenine---oxoglutarate transaminase / cysteine-S-conjugate beta-lyase / glutamine---phenylpyruvate transaminase: 135498544, 135498646, 135499107; kynurenine/2-aminoadipate aminotransferase: 135493304.
- 3-Hydroxy-L-kynurenine => 4-(2-Amino-3-hydroxyphenyl)-2,4-dioxobutanoate. 3-Hydroxy-L-kynurenine + 2-Oxoglutarate <=> 4-(2-Amino-3-hydroxyphenyl)-2,4-dioxobutanoate + L-Glutamate (R04171, EC 2.6.1.7). Catalysed by kynurenine---oxoglutarate transaminase / cysteine-S-conjugate beta-lyase / glutamine---phenylpyruvate transaminase: 135498544, 135498646, 135499107; kynurenine/2-aminoadipate aminotransferase: 135493304.
- 3-Hydroxykynurenamine => 4,8-Dihydroxyquinoline. 3-Hydroxykynurenamine + Oxygen <=> 4,8-Dihydroxyquinoline + Ammonia + Hydrogen peroxide (R04907, EC 1.4.3.4). Catalysed by monoamine oxidase: 135486065, 135492650, 135495336.
- 2-Oxoadipate => Glutaryl-CoA. 2-Oxoadipate + CoA + NAD+ <=> Glutaryl-CoA + CO2 + NADH + H+ (R01933, EC 1.2.1.-). Catalysed by dihydrolipoyl dehydrogenase: 135490629; 2-oxoglutarate dehydrogenase E2 component (dihydrolipoamide succinyltransferase): 135485529; 2-oxoadipate dehydrogenase E1 component: 135484682.
- Glutaryl-CoA => Crotonoyl-CoA. Glutaryl-CoA + Electron-transferring flavoprotein <=> Crotonoyl-CoA + Reduced electron-transferring flavoprotein + CO2 (R02488, EC 1.3.8.6). Catalysed by glutaryl-CoA dehydrogenase: 135486906.
- Crotonoyl-CoA => (S)-3-Hydroxybutanoyl-CoA. (S)-3-Hydroxybutanoyl-CoA <=> Crotonoyl-CoA + H2O (R03026, EC 4.2.1.17). Catalysed by enoyl-CoA hydratase: 135493993; enoyl-CoA hydratase / long-chain 3-hydroxyacyl-CoA dehydrogenase: 135486866.
- (S)-3-Hydroxybutanoyl-CoA => Acetoacetyl-CoA. (S)-3-Hydroxybutanoyl-CoA + NAD+ <=> Acetoacetyl-CoA + NADH + H+ (R01975, EC 1.1.1.35). Catalysed by 3-hydroxyacyl-CoA dehydrogenase: 135486652.
- Acetoacetyl-CoA => Acetyl-CoA. 2 Acetyl-CoA <=> CoA + Acetoacetyl-CoA (R00238, EC 2.3.1.9). Catalysed by acetyl-CoA C-acetyltransferase: 135487932, 135487974.
- 5-Hydroxy-L-tryptophan => 5-Hydroxy-N-formylkynurenine. 5-Hydroxy-L-tryptophan + Oxygen <=> 5-Hydroxy-N-formylkynurenine (R02702, EC 1.13.11.52). Catalysed by indoleamine 2,3-dioxygenase: 135487910.
- 5-Hydroxy-N-formylkynurenine => 5-Hydroxykynurenine. 5-Hydroxy-N-formylkynurenine + H2O <=> 5-Hydroxykynurenine + Formate (R04911, EC 3.5.1.9). Catalysed by arylformamidase: 135501347.
- 5-Hydroxykynurenine => 5-Hydroxykynurenamine. 5-Hydroxykynurenamine + CO2 <=> 5-Hydroxykynurenine (R04909, EC 4.1.1.28). Catalysed by aromatic-L-amino-acid/L-tryptophan decarboxylase: 135501098.
- 5-Hydroxykynurenamine => 4,6-Dihydroxyquinoline. 5-Hydroxykynurenamine + H2O + Oxygen <=> 4,6-Dihydroxyquinoline + Ammonia + Hydrogen peroxide + H2O (R04908, EC 1.4.3.4). Catalysed by monoamine oxidase: 135486065, 135492650, 135495336.
- Serotonin => 5-Hydroxyindoleacetaldehyde. Serotonin + H2O + Oxygen <=> 5-Hydroxyindoleacetaldehyde + Ammonia + Hydrogen peroxide (R02908, EC 1.4.3.4). Catalysed by monoamine oxidase: 135486065, 135492650, 135495336.
- 5-Hydroxyindoleacetaldehyde => 5-Hydroxyindoleacetate. 5-Hydroxyindoleacetaldehyde + NAD+ + H2O <=> 5-Hydroxyindoleacetate + H+ + NADH (R04903, EC 1.2.1.3). Catalysed by aldehyde dehydrogenase (NAD+): 135482569, 135482854, 135487651, 135495338; aldehyde dehydrogenase family 9 member A1: 135500272; aldehyde dehydrogenase family 7 member A1: 135482481.
- Serotonin => Formyl-5-hydroxykynurenamine. Serotonin + Oxygen <=> Formyl-5-hydroxykynurenamine (R02909, EC 1.13.11.52). Catalysed by indoleamine 2,3-dioxygenase: 135487910.
- Serotonin => N-Methylserotonin. S-Adenosyl-L-methionine + Serotonin <=> S-Adenosyl-L-homocysteine + N-Methylserotonin (R02910, EC 2.1.1.49). Catalysed by methyltransferase: 135483514.
- Melatonin => Formyl-N-acetyl-5-methoxykynurenamine. Melatonin + Oxygen <=> Formyl-N-acetyl-5-methoxykynurenamine (R03628, EC 1.13.11.52). Catalysed by indoleamine 2,3-dioxygenase: 135487910.
- Tryptamine => Indole-3-acetaldehyde. Tryptamine + H2O + Oxygen <=> Indole-3-acetaldehyde + Ammonia + Hydrogen peroxide (R02173, EC 1.4.3.22, 1.4.3.4). Catalysed by monoamine oxidase: 135486065, 135492650, 135495336; diamine oxidase: 135501014.
- Tryptamine => N-Methyltryptamine. S-Adenosyl-L-methionine + Tryptamine <=> S-Adenosyl-L-homocysteine + N-Methyltryptamine (R02174, EC 2.1.1.49). Catalysed by methyltransferase: 135483514.

Other genes on the map:
- 135491554: probable flavin-containing monoamine oxidase

Modules complete in this genome:
- Tryptophan metabolism, tryptophan => kynurenine => 2-aminomuconate (M00038)
- NAD biosynthesis, tryptophan => quinolinate => NAD (M00912)
